Transport, Outer Membrane Porin in Corynebacterium caspium DSM 44850
Subsystem of EMBL GEMs Corynebacterium caspium DSM 44850, a genome-scale metabolic model of Corynebacterium caspium DSM 44850. It holds 24 reactions.
The model file names no subsystems; reactions are grouped by the subsystem or pathway that their identifiers have in BiGG, VMH, KEGG or MetaCyc, so a group may be only a fragment of its pathway.

1. LalaDgluMdap (tripeptide) transport via diffusion (extracellular to periplasm)
   L-alanine-D-glutamate-meso-2,6-diaminoheptanedioate [extracellular space] <-> L-alanine-D-glutamate-meso-2,6-diaminoheptanedioate [periplasm]

2. LalaDgluMdapDala (pentapeptide) transport via diffusion (extracellular to periplasm)
   L-alanine-D-glutamate-meso-2,6-diaminoheptanedioate-D-alanine [extracellular space] <-> L-alanine-D-glutamate-meso-2,6-diaminoheptanedioate-D-alanine [periplasm]

3. 5-Dehydro-D-gluconate transport via diffusion (extracellular to periplasm)
   5-Dehydro-D-gluconate [extracellular space] <-> 5-Dehydro-D-gluconate [periplasm]

4. D-alanyl-D-alanine (DalaDala) transport via diffusion (extracellular to periplasm)
   D-Alanyl-D-alanine [extracellular space] <-> D-Alanyl-D-alanine [periplasm]

5. L-alanine transport via diffusion (extracellular to periplasm)
   L-Alanine [extracellular space] <-> L-Alanine [periplasm]

6. GlcNAc-anhMurNAc transport via diffusion (extracellular to periplasm)
   N-Acetyl-D-glucosamine(anhydrous)N-Acetylmuramic acid [extracellular space] <-> N-Acetyl-D-glucosamine(anhydrous)N-Acetylmuramic acid [periplasm]

7. Beta-alanine transport via diffusion (extracellular to periplasm)
   Beta-Alanine [extracellular space] <-> Beta-Alanine [periplasm]

8. Copper (Cu+2) transport via diffusion (extracellular to periplasm)
   Cu2+ [extracellular space] <-> Cu2+ [periplasm]

9. Decanoate transport via diffusion (extracellular to periplasm)
   Decanoate (n-C10:0) [extracellular space] <-> Decanoate (n-C10:0) [periplasm]

10. D-lactate transport via diffusion (extracellular to periplasm)
   D-Lactate [extracellular space] <-> D-Lactate [periplasm]

11. D-serine transport via diffusion (extracellular to periplasm)
   D-Serine [extracellular space] <-> D-Serine [periplasm]

12. Formaldehyde transport via diffusion (extracellular to periplasm)
   Formaldehyde [extracellular space] <-> Formaldehyde [periplasm]

13. L-glutamine transport via diffusion (extracellular to periplasm)
   L-Glutamine [extracellular space] <-> L-Glutamine [periplasm]

14. Glycine transport via diffusion (extracellular to periplasm)
   Glycine [extracellular space] <-> Glycine [periplasm]

15. H2O transport via diffusion (extracellular to periplasm)
   H2O [extracellular space] <-> H2O [periplasm]
   Genes: none (spontaneous)

16. Hexanoate transport via diffusion (extracellular to periplasm)
   Hexanoate (n-C6:0) [extracellular space] <-> Hexanoate (n-C6:0) [periplasm]

17. L-idonate transport via diffusion (extracellular to periplasm)
   L-Idonate [extracellular space] <-> L-Idonate [periplasm]

18. L-lactate transport via diffusion (extracellular to periplasm)
   L-Lactate [extracellular space] <-> L-Lactate [periplasm]

19. Melibiose transport via diffusion (extracellular to periplasm)
   Melibiose [extracellular space] <-> Melibiose [periplasm]

20. Magnesium (Mg+2) transport via diffusion (extracellular to periplasm)
   Magnesium [extracellular space] <-> Magnesium [periplasm]

21. Ammonia transport via diffusion (extracellular to periplasm)
   Ammonium [extracellular space] <-> Ammonium [periplasm]
   Genes: none (spontaneous)

22. Octanoate transport via diffusion (extracellular to periplasm)
   Octanoate (n-C8:0) [extracellular space] <-> Octanoate (n-C8:0) [periplasm]

23. L-threonine transport via diffusion (extracellular to periplasm)
   L-Threonine [extracellular space] <-> L-Threonine [periplasm]

24. Uracil transport via diffusion (extracellular to periplasm)
   Uracil [extracellular space] <-> Uracil [periplasm]